Flp/Tad pili in Thiocystis violascens DSM 198

Genome GCF_000227745.2 (Gammaproteobacteria); 1 of 12 orthologous groups present.

- TadD, Flp/Tad pilus assembly pilotin TadD, contains TPR repeats (COG5010): THIVI_RS03890 (WP_083845694.1, 618 aa), THIVI_RS04295 (WP_014777404.1, 883 aa), THIVI_RS04305 (WP_014777406.1, 749 aa), THIVI_RS06695 (WP_014777864.1, 802 aa), THIVI_RS15975 (WP_014779577.1, 712 aa), THIVI_RS17900 (WP_014779939.1, 189 aa), THIVI_RS20605 (WP_041447120.1, 1232 aa)
Not found in this genome: CpaA (COG4960), CpaB (COG3745), CpaC (COG4964), CpaE (COG4963), CpaF (COG4962), Flp (COG3847), RcpB (COG6008), TadB (COG4965), TadC (COG2064), TadE (COG4961), TadF (COG6007)
